# Protein biosynthesis > ribosome biogenesis > large ribosomal subunit (LSU) > LSU processome > pre-60S ribosomal subunit nuclear assembly > ARPF2-ARRS1 assembly complex > component ARPF2

Organism: Tarenaya hassleriana
Source: MapMan bin assignment (PLAZA 5.0)

Genes assigned to this bin (2):
- THA.LOC104804771
- THA.LOC104808666

Identifier: 17.1.2.2.1.11.1
Parent bin: Protein biosynthesis > ribosome biogenesis > large ribosomal subunit (LSU) > LSU processome > pre-60S ribosomal subunit nuclear assembly > ARPF2-ARRS1 assembly complex
